Interleukin-1 signaling

Organism: Mus musculus
Source: Reactome R-MMU-9020702; GO: interleukin-1-mediated signaling pathway (GO:0070498)

Inferred computationally, by protein orthology, from the curated human pathway; names of forms and residue numbers follow that pathway's proteins.

PMID: 12445398, 18276832, 10899313, 17997719, 22315422, 11081518, 16884718, 17675297, 19161412, 18347055, 25557042, 11879550, 27307043, 17507369, 11278614, 16286016, 20086235, 11057907, 10094049

Parent pathway: Interleukin-1 family signaling
Contains the pathways:
- MAP3K8 (TPL2)-dependent MAPK1/3 activation
- TAK1-dependent IKK and NF-kappa-B activation

Steps (the source gives no order; links and order are inferred where one step's product is used by another):

1. IL1R1 binds IL1R1 inhibitors
Inputs: IL1R1 [plasma membrane] + IL1R1 inhibitors [extracellular region]
Outputs: IL1R1:IL1R1 inhibitors [plasma membrane]
Where:
  IL1R1 inhibitors = any of anakinra (6972), isunakinra (9704)
  IL1R1:IL1R1 inhibitors = complex of IL1R1, IL1R1 inhibitors
PMID: 2147937, 11920396, 32209661, 8849376, 12687534, 28727604, 27466718, 11094434
Leads to: step 2

2. IL1B,Myr82K-Myr83K-IL1A:IL1R1
Inputs: IL1R1 [plasma membrane] + Interleukin-1 [extracellular region]
Outputs: IL1B,Myr82K-Myr83K-IL1A:IL1R1 [plasma membrane]
Inhibitors (-): IL1R1:IL1R1 inhibitors [plasma membrane]
Where:
  Interleukin-1 = any of Myr82K-Myr83K-IL1A, IL1B
  Myr82K-Myr83K-IL1A: with N6-myristoyl-L-lysine at 82, N6-myristoyl-L-lysine at 83
  IL1B,Myr82K-Myr83K-IL1A:IL1R1 = complex of IL1R1, Interleukin-1
PMID: 2946959, 8327496
Follows, from another pathway: Interleukin-1 family are secreted (in Interleukin-1 processing)
Leads to: step 3

3. Interleukin-1 receptor type 1: Interleukin 1 binds Interleukin-1 receptor accessory protein, membrane associated isoform
Inputs: IL1B,Myr82K-Myr83K-IL1A:IL1R1 + IL1RAP-1
Outputs: IL1R1:IL1:IL1RAP
Location: plasma membrane
Where:
  IL1R1:IL1:IL1RAP = complex of IL1B,Myr82K-Myr83K-IL1A:IL1R1, IL1RAP-1
PMID: 7775431, 9371760
Leads to: step 4

4. IL1R1:IL1:IL1RAP binds MYD88 homodimer
Inputs: IL1R1:IL1:IL1RAP [plasma membrane] + MYD88 dimer [cytosol]
Outputs: IL1R1:IL1:IL1RAP:MYD88 dimer [plasma membrane]
Where:
  MYD88 dimer = complex of 2 MYD88
  IL1R1:IL1:IL1RAP:MYD88 dimer = complex of IL1R1:IL1:IL1RAP, MYD88 dimer
PMID: 17507369, 9430229
Leads to: step 5

5. IL1R1:IL1:IL1RAP:MYD88 homodimer binds IRAK4
Inputs: IL1R1:IL1:IL1RAP:MYD88 dimer [plasma membrane] + IRAK4 [cytosol]
Outputs: IL1R1:IL1:IL1RAP:IRAK4:MYD88 dimer [plasma membrane]
Where:
  IL1R1:IL1:IL1RAP:IRAK4:MYD88 dimer = complex of IL1R1:IL1:IL1RAP:MYD88 dimer, IRAK4
PMID: 12538665, 17507369
Leads to: step 6

6. The Interleukin 1 receptor complex binds Tollip
Inputs: IL1R1:IL1:IL1RAP:IRAK4:MYD88 dimer [plasma membrane] + TOLLIP [cytosol]
Outputs: IL1R1:IL1:IL1RAP:IRAK4:MYD88 dimer:TOLLIP [plasma membrane]
Where:
  IL1R1:IL1:IL1RAP:IRAK4:MYD88 dimer:TOLLIP = complex of IL1R1:IL1:IL1RAP:IRAK4:MYD88 dimer, TOLLIP
PMID: 17113392, 10854325
Leads to: step 7

7. IRAK4 is activated by autophosphorylation
Inputs: 3 ATP [cytosol] + IL1R1:IL1:IL1RAP:IRAK4:MYD88 dimer:TOLLIP [plasma membrane]
Outputs: IL1R1:IL1:IL1RAP:p-T342,T345,S346-IRAK4:MYD88 dimer:TOLLIP [plasma membrane] + 3 ADP [cytosol]
Where:
  IL1R1:IL1:IL1RAP:p-T342,T345,S346-IRAK4:MYD88 dimer:TOLLIP = complex of IL1R1:IL1:IL1RAP, p-T342,T345,S346-IRAK4 (Irak4), TOLLIP, MYD88 dimer
  p-T342,T345,S346-IRAK4 (Irak4): with O-phospho-L-threonine at 342, O-phospho-L-threonine at 345, O-phospho-L-serine at 346
PMID: 17141195
Leads to: step 8, step 19

8. IRAK1 binds to MYD88 within the IL1R complex
Inputs: IL1R1:IL1:IL1RAP:p-T342,T345,S346-IRAK4:MYD88 dimer:TOLLIP [plasma membrane] + IRAK1 [cytosol]
Outputs: IL1R1:IL1:IL1RAP:p-T342,T345,S346-IRAK4:MYD88 dimer:TOLLIP:IRAK1 [plasma membrane]
Where:
  IL1R1:IL1:IL1RAP:p-T342,T345,S346-IRAK4:MYD88 dimer:TOLLIP:IRAK1 = complex of IL1R1:IL1:IL1RAP:p-T342,T345,S346-IRAK4:MYD88 dimer:TOLLIP, IRAK1
PMID: 8599092, 9430229
Leads to: step 9

9. IRAK4 phosphorylates IRAK1
Inputs: IL1R1:IL1:IL1RAP:p-T342,T345,S346-IRAK4:MYD88 dimer:TOLLIP:IRAK1 [plasma membrane] + 2 ATP [cytosol]
Outputs: 2 ADP [cytosol] + IL1R1:IL1:IL1RAP:p-T342,T345,S346-IRAK4:MYD88 dimer:TOLLIP:p-S376,T378-IRAK1 [plasma membrane]
Catalyst: IL1R1:IL1:IL1RAP:p-T342,T345,S346-IRAK4:MYD88 dimer:TOLLIP:IRAK1 [plasma membrane], protein serine/threonine kinase activity (active unit: p-T342,T345,S346-IRAK4 (Irak4)) (EC 2.7.11.-)
Where:
  IL1R1:IL1:IL1RAP:p-T342,T345,S346-IRAK4:MYD88 dimer:TOLLIP:p-S376,T378-IRAK1 = complex of IL1R1:IL1:IL1RAP:p-T342,T345,S346-IRAK4:MYD88 dimer:TOLLIP, p-S376,T387-IRAK1 (Irak1)
  p-S376,T387-IRAK1 (Irak1): with O-phospho-L-threonine at 387, O-phospho-L-serine at 376
PMID: 12297423, 8599092, 11923871, 11960013
Leads to: step 10

10. IRAK4-activated IRAK1 autophosphorylates
Inputs: 4 ATP [cytosol] + IL1R1:IL1:IL1RAP:p-T342,T345,S346-IRAK4:MYD88 dimer:TOLLIP:p-S376,T378-IRAK1 [plasma membrane]
Outputs: 4 ADP [cytosol] + IL1R1:IL1:IL1RAP:p-T342,T345,S346-IRAK4:MYD88 dimer:TOLLIP:p-2S,S376,T,T209,T378-IRAK1 [plasma membrane]
Catalyst: IL1R1:IL1:IL1RAP:p-T342,T345,S346-IRAK4:MYD88 dimer:TOLLIP:p-S376,T378-IRAK1 [plasma membrane], protein serine/threonine kinase activity (EC 2.7.11.-)
Where:
  IL1R1:IL1:IL1RAP:p-T342,T345,S346-IRAK4:MYD88 dimer:TOLLIP:p-2S,S376,T,T209,T378-IRAK1 = complex of IL1R1:IL1:IL1RAP:p-T342,T345,S346-IRAK4:MYD88 dimer:TOLLIP, p-2S,S376,T,T209,T387-IRAK1 (Irak1)
  p-2S,S376,T,T209,T387-IRAK1 (Irak1): with O-phospho-L-threonine at 387, O-phospho-L-serine at 376, O-phospho-L-threonine at 209, 2 x O-phospho-L-serine, O-phospho-L-threonine
PMID: 10217414, 14625308, 11923871, 17337443, 18347055
Leads to: step 11

11. Hyperphosphorylated IRAK1 associates with TRAF6
Inputs: TRAF6 [cytosol] + IL1R1:IL1:IL1RAP:p-T342,T345,S346-IRAK4:MYD88 dimer:TOLLIP:p-2S,S376,T,T209,T378-IRAK1 [plasma membrane]
Outputs: IL1R1:IL1:IL1RAP:p-T342,T345,S346-IRAK4:MYD88 dimer:TOLLIP:p-2S,S376,T,T209,T378-IRAK1:TRAF6 [plasma membrane]
Where:
  IL1R1:IL1:IL1RAP:p-T342,T345,S346-IRAK4:MYD88 dimer:TOLLIP:p-2S,S376,T,T209,T378-IRAK1:TRAF6 = complex of TRAF6, IL1R1:IL1:IL1RAP:p-T342,T345,S346-IRAK4:MYD88 dimer:TOLLIP:p-2S,S376,T,T209,T378-IRAK1
PMID: 18070982, 12140561, 8837778, 11287640
Leads to: step 12

12. TRAF6 binding leads to IRAK1:TRAF6 release
Inputs: IL1R1:IL1:IL1RAP:p-T342,T345,S346-IRAK4:MYD88 dimer:TOLLIP:p-2S,S376,T,T209,T378-IRAK1:TRAF6 [plasma membrane]
Outputs: IL1R1:IL1:IL1RAP:MYD88 dimer [plasma membrane] + p-2S,S376,T,T209,T387-IRAK1:TRAF6 [cytosol] + p-T342,T345,S346-IRAK4 (Irak4) [cytosol] + TOLLIP [cytosol]
Inhibitors (-): IRAK3 [cytosol]
Where:
  p-2S,S376,T,T209,T387-IRAK1:TRAF6 = complex of TRAF6, p-2S,S376,T,T209,T387-IRAK1 (Irak1)
PMID: 16831874, 9430229, 17890055
Leads to: step 13, step 6, step 5

13. IRAK1 induces oligomerisation of TRAF6
Inputs: 2 TRAF6 + p-2S,S376,T,T209,T387-IRAK1:TRAF6
Outputs: hp-IRAK1:3xTRAF6
Location: cytosol
Where:
  hp-IRAK1:3xTRAF6 = complex of 2 TRAF6, p-2S,S376,T,T209,T387-IRAK1:TRAF6
PMID: 17063183, 12566447, 18070982, 10908665
Leads to: step 14

14. hp-IRAK1:3xTRAF6 binds UBE2N:UBE2V1:K63-polyUb
Inputs: hp-IRAK1:3xTRAF6 + 3 UBE2N:UBE2V1:K63polyUb
Outputs: hp-IRAK1:3xTRAF6:3xUBE2N:UBE2V1:K63polyUb
Location: cytosol
Where:
  UBE2N:UBE2V1:K63polyUb = complex of K63polyUb, UBE2N, UBE2V1
  hp-IRAK1:3xTRAF6:3xUBE2N:UBE2V1:K63polyUb = complex of hp-IRAK1:3xTRAF6, 3 UBE2N:UBE2V1:K63polyUb
PMID: 17135271
Leads to: step 15

15. TRAF6 is K63 poly-ubiquitinated
Inputs: hp-IRAK1:3xTRAF6:3xUBE2N:UBE2V1:K63polyUb
Outputs: hp-IRAK1:3xK63-polyUb-TRAF6:3xUBE2N:UBE2V1
Location: cytosol
Catalyst: hp-IRAK1:3xTRAF6:3xUBE2N:UBE2V1:K63polyUb, ubiquitin-protein transferase activity (active unit: TRAF6) (EC 6.3.2.19)
Where:
  hp-IRAK1:3xK63-polyUb-TRAF6:3xUBE2N:UBE2V1 = complex of 2 K63polyUb-TRAF6, 3 UBE2N:UBE2V1, hp-IRAK1:K63polyUb-TRAF6
  K63polyUb-TRAF6: with ubiquitinylated lysine at 124
  UBE2N:UBE2V1 = complex of UBE2N, UBE2V1
  hp-IRAK1:K63polyUb-TRAF6 = complex of K63polyUb-TRAF6, p-2S,S376,T,T209,T387-IRAK1 (Irak1)
PMID: 17135271
Leads to: step 16

16. UBE2N:UBE2V1 dissociates from hp-IRAK1:3xK63-polyUb-TRAF6:3xUBE2N:UBE2V1
Inputs: hp-IRAK1:3xK63-polyUb-TRAF6:3xUBE2N:UBE2V1
Outputs: hp-IRAK1:3xK63polyUb-TRAF6 + 3 UBE2N:UBE2V1
Location: cytosol
Where:
  hp-IRAK1:3xK63polyUb-TRAF6 = complex of 2 K63polyUb-TRAF6, hp-IRAK1:K63polyUb-TRAF6
PMID: 17135271
Leads to: step 17

17. Polyubiquitinated TRAF6 binds the TAK1 complex
Inputs: hp-IRAK1:3xK63polyUb-TRAF6 + TAK1 complex
Outputs: hp-IRAK1:K6-poly-Ub oligo-TRAF6:TAK1 complex
Location: cytosol
Where:
  TAK1 complex = complex of TAB2,TAB3, TAB1, MAP3K7
  TAB2,TAB3 = any of TAB2, TAB3
  hp-IRAK1:K6-poly-Ub oligo-TRAF6:TAK1 complex = complex of hp-IRAK1:3xK63polyUb-TRAF6, TAK1 complex
PMID: 15327770, 10882101, 19675569, 27164085
Leads to: step 18

18. TAK1 is activated within the TAK1 complex
Inputs: hp-IRAK1:K6-poly-Ub oligo-TRAF6:TAK1 complex
Outputs: hp-IRAK1:K63polyUboligo-TRAF6:Activated TAK1 complex
Location: cytosol
Where:
  hp-IRAK1:K63polyUboligo-TRAF6:Activated TAK1 complex = complex of hp-IRAK1:3xK63-polyUb-TRAF6:3xUBE2N:UBE2V1, TAK1 complex
PMID: 15327770, 10702308, 14633987
Follows, from another pathway: K63 polyubiquitinated RIP2 associates with the TAK1 complex (in NOD1/2 Signaling Pathway)

19. IRAK2 is phosphorylated downstream of IRAK4 following IL1 receptor activation
Inputs: IL1R1:IL1:IL1RAP:p-T342,T345,S346-IRAK4:MYD88 dimer:TOLLIP [plasma membrane] + IRAK2 [cytosol]
Outputs: p-IRAK2 (Irak2) [cytosol]
Where:
  p-IRAK2 (Irak2): with phosphorylated residue
PMID: 17878161, 9374458, 18438411, 12150927

20. Pellino ubiquitinates IRAK1
Inputs: hp-IRAK1: p-Pellino-1,2,(3):UBE2N:UBE2V1:K63polyUb
Outputs: K63polyUb-hp-IRAK1:p-Pellino-1,2,(3):UBE2N:UBE2V1
Location: cytosol
Catalyst: hp-IRAK1: p-Pellino-1,2,(3):UBE2N:UBE2V1:K63polyUb, ubiquitin-protein transferase activity (EC 6.3.2.19)
Where:
  hp-IRAK1: p-Pellino-1,2,(3):UBE2N:UBE2V1:K63polyUb = complex of UBE2N:UBE2V1:K63polyUb, hp-IRAK1: p-Pellino-1,2,(3)
  hp-IRAK1: p-Pellino-1,2,(3) = complex of p-Pellino-1,2,(3), p-2S,S376,T,T209,T387-IRAK1 (Irak1)
  p-Pellino-1,2,(3) = any of phospho-Peli1, phospho-Peli2, phospho-Peli3
  phospho-Peli1: with phosphorylated residue
  phospho-Peli2: with phosphorylated residue
  phospho-Peli3: with phosphorylated residue
  K63polyUb-hp-IRAK1:p-Pellino-1,2,(3):UBE2N:UBE2V1 = complex of K63polyUb-hp-IRAK1:p-Pellino-1,2,(3), UBE2N:UBE2V1
  K63polyUb-hp-IRAK1:p-Pellino-1,2,(3) = complex of phospho-K63polyUb-hp-IRAK1 (Irak1) {O-phospho-L-threonine at 209, O-phospho-L-serine at 376, O-phospho-L-threonine at 387, O-phospho-L-threonine, 2 x O-phospho-L-serine, ubiquitinylated lysine at 134, ubiquitinylated lysine at 160}, p-Pellino-1,2,(3)
PMID: 17997719, 16884718, 18326498, 18347055, 19022706, 18180283
Leads to: step 21

21. K63polyUb-IRAK1 dissociates
Inputs: K63polyUb-hp-IRAK1:p-Pellino-1,2,(3):UBE2N:UBE2V1
Outputs: phospho-K63polyUb-hp-IRAK1 (Irak1) {O-phospho-L-threonine at 209, O-phospho-L-serine at 376, O-phospho-L-threonine at 387, O-phospho-L-threonine, 2 x O-phospho-L-serine, ubiquitinylated lysine at 134, ubiquitinylated lysine at 160} + p-Pellino-1,2,(3) + UBE2N:UBE2V1
Location: cytosol
PMID: 17997719, 16884718, 18326498, 18347055, 19022706, 18180283
Leads to: step 22

22. NEMO binds polyubiquitinated IRAK1
Inputs: CHUK:IKBKB:IKBKG + phospho-K63polyUb-hp-IRAK1 (Irak1) {O-phospho-L-threonine at 209, O-phospho-L-serine at 376, O-phospho-L-threonine at 387, O-phospho-L-threonine, 2 x O-phospho-L-serine, ubiquitinylated lysine at 134, ubiquitinylated lysine at 160}
Outputs: Poly-K6-Ub-hp-IRAK1:CHUK:IKBKB:IKBKG
Location: cytosol
Where:
  CHUK:IKBKB:IKBKG = complex of CHUK, IKBKB, IKBKG
  Poly-K6-Ub-hp-IRAK1:CHUK:IKBKB:IKBKG = complex of CHUK:IKBKB:IKBKG, phospho-K63polyUb-hp-IRAK1 (Irak1) {O-phospho-L-threonine at 209, O-phospho-L-serine at 376, O-phospho-L-threonine at 387, O-phospho-L-threonine, 2 x O-phospho-L-serine, ubiquitinylated lysine at 134, ubiquitinylated lysine at 160}
PMID: 16603398, 16547522, 18180283, 19022706

23. hp-IRAK1,hp-IRAK4 bind Pellino1,2,3
Inputs: hp-IRAK1, IRAK4 + 2 Pellino 1,2,3
Outputs: hp-IRAK1:Pellino, IRAK4:Pellino
Location: cytosol
Where:
  hp-IRAK1, IRAK4 = any of p-2S,S376,T,T209,T387-IRAK1 (Irak1), IRAK4
  Pellino 1,2,3 = any of PELI1, PELI2, PELI3
  hp-IRAK1:Pellino, IRAK4:Pellino = any of hp-IRAK1: Pellino-1,2,3, IRAK4: Pellino-1,2,3
  hp-IRAK1: Pellino-1,2,3 = complex of p-2S,S376,T,T209,T387-IRAK1 (Irak1), Pellino 1,2,3
  IRAK4: Pellino-1,2,3 = complex of IRAK4, Pellino 1,2,3
PMID: 12496252, 17997719, 12860405, 17675297, 15917247
Leads to: step 24

24. hp-IRAK1, hp-IRAK4 4 phosphorylate Pellino-1 and 2
Inputs: hp-IRAK1:Pellino, IRAK4:Pellino + ATP
Outputs: ADP + hp-IRAK1:p-Pellino, IRAK4:p-Pellino
Location: cytosol
Catalyst: hp-IRAK1:Pellino, IRAK4:Pellino, protein serine/threonine kinase activity (EC 2.7.11.-)
Where:
  hp-IRAK1:p-Pellino, IRAK4:p-Pellino = any of hp-IRAK1: p-Pellino-1,2,(3), IRAK4: p-Pellino-1,2,3
  IRAK4: p-Pellino-1,2,3 = complex of p-Pellino-1,2,(3), IRAK4
PMID: 19264966, 12860405
Leads to: step 25

25. hp-IRAK1:p-Pellino, IRAK4:p-Pellino bind UBE2N:UBE2V1
Inputs: hp-IRAK1:p-Pellino, IRAK4:p-Pellino + 2 UBE2N:UBE2V1:K63polyUb
Outputs: IRAK1:Pellino:E2 complexes
Location: cytosol
Where:
  IRAK1:Pellino:E2 complexes = any of hp-IRAK1: p-Pellino-1,2,(3):UBE2N:UBE2V1:K63polyUb, IRAK4: p-Pellino-1,2,3:UBE2N:UBE2V1:K63polyUb
  IRAK4: p-Pellino-1,2,3:UBE2N:UBE2V1:K63polyUb = complex of UBE2N:UBE2V1:K63polyUb, IRAK4: p-Pellino-1,2,3
PMID: 17997719, 16884718, 18326498, 18347055, 19022706, 18180283

26. SCF Beta-TrCP complex binds to NFKB p50:p65: phospho IKBA complex
Inputs: NFKB1(1-433):RELA:p-S32,S36-NFKBIA + BTRC:CUL1:RBX1:SKP1
Outputs: NFKB1(1-433):RELA:p-S32,S36-NFKBIA:BTRC:CUL1:RBX1:SKP1
Location: cytosol
Where:
  NFKB1(1-433):RELA:p-S32,S36-NFKBIA = complex of phospho-Nfkbia {O-phospho-L-serine at 32, O-phospho-L-serine at 36}, RELA, NFKB1(1-433)
  BTRC:CUL1:RBX1:SKP1 = complex of SKP1, RBX1, Cul1, Ghost homologue of BTRC
  NFKB1(1-433):RELA:p-S32,S36-NFKBIA:BTRC:CUL1:RBX1:SKP1 = complex of NFKB1(1-433):RELA:p-S32,S36-NFKBIA, BTRC:CUL1:RBX1:SKP1
PMID: 10075690, 7628694, 10514433, 9859996, 9990853, 9990852
Leads to: step 27

27. Beta-TrCP ubiquitinates NFKB p50:p65:phospho IKBA complex
Inputs: NFKB1(1-433):RELA:p-S32,S36-NFKBIA:BTRC:CUL1:RBX1:SKP1 + ubiquitin
Outputs: BTRC:CUL1:RBX1:SKP1:NFKB1:RELA:p-S32,S36-NFKBIA:Ub
Location: cytosol
Catalyst: BTRC:CUL1:RBX1:SKP1, ubiquitin-protein transferase activity (EC 6.3.2.19)
Where:
  ubiquitin = any of Ubiquitin (Uba52), Ubiquitin (Ubb 1), Ubiquitin (Pps27a) (Rps27a), Rps27a(77-152), Ubiquitin (Ubc 1), Ubiquitin (Ubc 2), Ubiquitin (Ubc 3), Ubiquitin related 1 (Ubc r1), Ubiquitin (Ubc 4), Ubiquitin (Ubc 5), Ubiquitin (Ubc 6), Ubiquitin (Ubc 7), Ubiquitin (Ubc 8)
  BTRC:CUL1:RBX1:SKP1:NFKB1:RELA:p-S32,S36-NFKBIA:Ub = complex of BTRC:CUL1:RBX1:SKP1, NFKB1:RELA:p-S32,S36-NFKBIA:Ub
  NFKB1:RELA:p-S32,S36-NFKBIA:Ub = complex of phospho-Nfkbia {O-phospho-L-serine at 32, O-phospho-L-serine at 36}, RELA, ubiquitin, NFKB1(1-433)
PMID: 7628694, 10514433, 9859996, 9990853, 9990852

28. Ubiquitinated and phosphorylated IKBA binds to and is degraded by the proteasome complex
Inputs: NFKB1:RELA:p-S32,S36-NFKBIA:Ub
Outputs: NFKB1(1-433):RELA + ubiquitin
Location: cytosol
Catalyst: 26S proteasome, endopeptidase activity
Where:
  NFKB1(1-433):RELA = complex of RELA, NFKB1(1-433)
  26S proteasome = complex of 19S regulatory particle, 20S core particle
  19S regulatory particle = complex of 19S RP base, 19S RP lid
  19S RP base = complex of Adrm1, PSMC2:PSMC1:PSMD2, Psmd1, Psmc4:Psmc5, PSMC3:PSMC6
  PSMC2:PSMC1:PSMD2 = complex of Psmd2, PSMC2:PSMC1
  PSMC2:PSMC1 = complex of Psmc1, PSMC2
  Psmc4:Psmc5 = complex of Psmc4, Psmc5
  PSMC3:PSMC6 = complex of PSMC3, Psmc6
  19S RP lid = complex of PSMD8, 19S RP lid particle 2
  19S RP lid particle 2 = complex of 19S RP Lid Module 1, 19S RP lid particle 3
  19S RP Lid Module 1 = complex of PSMD7:PSMD12:PSMD13:PSMD14, Psmd11
  PSMD7:PSMD12:PSMD13:PSMD14 = complex of Psmd14, Psmd12, Psmd13, PSMD7
  19S RP lid particle 3 = complex of PSMD3, Ghost homologue of SEM1, Psmd6
  20S core particle = complex of 2 20S CP outer ring, 2 20S CP inner ring
  20S CP outer ring = complex of Psma3, Psma2, Psma1, Psma6, Psma4, Psma5, PSMA7
  20S CP inner ring = complex of PSMB1, Psmb4, PSMB5, Psmb7, PSMB6, Psmb2, Psmb3
PMID: 10075690, 7628694, 10514433, 9859996, 10918611, 9990853
Leads to: step 29

29. Released NF-kB complex is transported to the nucleus
Inputs: NFKB1(1-433):RELA [cytosol]
Outputs: NFKB1(1-433):RELA [nucleoplasm]
PMID: 17072321
Follows, from another pathway: 26S proteasome processes K48PolyUb-K21,22-p-S32,36-IkBA:NF-kB complex to form NF-kB complex (in Downstream TCR signaling)

30. IL1 receptor antagonist protein binds Interleukin 1 receptors
Inputs: IL1R1:IL1R2 + IL1RN
Outputs: IL1R1:IL1R2:IL1RN
Location: plasma membrane
Where:
  IL1R1:IL1R2 = any of IL1R1, IL1R2
  IL1R1:IL1R2:IL1RN = complex of IL1R1:IL1R2, IL1RN
PMID: 1828071, 2139180

31. p62:MEKK3 binds to TRAF6
Inputs: MAP3K3:SQSTM1 + TRAF6
Outputs: MAP3K3:SQSTM1:TRAF6
Location: cytosol
Inhibitors (-): IL1B(117-269)
Where:
  MAP3K3:SQSTM1 = complex of SQSTM1, MAP3K3
  MAP3K3:SQSTM1:TRAF6 = complex of MAP3K3:SQSTM1, TRAF6
PMID: 14661019, 19903815

32. IKBA is phosphorylated by Phospho IKKB kinase
Inputs: 2 ATP + NFKBIA
Outputs: 2 ADP + phospho-Nfkbia {O-phospho-L-serine at 32, O-phospho-L-serine at 36}
Location: cytosol
Catalyst: p-S177,S181-IKBKB (Ikbkb), protein serine/threonine kinase activity (EC 2.7.11.-)
Where:
  p-S177,S181-IKBKB (Ikbkb): with O-phospho-L-serine at 177, O-phospho-L-serine at 181
PMID: 12791687, 9346484

33. Interleukin-1 receptor type 2 binds Interleukin 1
Inputs: IL1R2 [plasma membrane] + Interleukin-1 [extracellular region]
Outputs: IL1B,Myr82K-Myr83K-IL1A:IL1R2 [plasma membrane]
Where:
  IL1B,Myr82K-Myr83K-IL1A:IL1R2 = complex of IL1R2, Interleukin-1
PMID: 8332913, 7848516, 1833184, 8327496
Follows, from another pathway: Interleukin-1 family are secreted (in Interleukin-1 processing)

34. TAK1 phosphorylates MKK6
Inputs: 2 ATP + MAP2K6
Outputs: 2 ADP + Map2k6 {O-phospho-L-serine at 207, O-phospho-L-threonine at 211}
Location: cytosol
Catalyst: TAK1 complex, MAP kinase kinase kinase activity (active unit: MAP3K7) (EC 2.7.11.25)
PMID: 11460167, 18079694
Follows, from another pathway: TAK1 is activated (in NOD1/2 Signaling Pathway)
Leads on, in another pathway, to: Activation of p38 MAPK (in NOD1/2 Signaling Pathway)

Members (sub-pathways included) (92): 6972, 9704, Adrm1, Ager, Alpk1, App, Casp8, Chuk, Cul1, Fbxw11, Hmgb1, Ikbkb, Ikbkg, Il1a, Il1b, Il1r1, Il1r2, Il1rap, Il1rn, Irak1, Irak2, Irak3, Irak4, Lrrc14, Map2k6, Map3k3, Map3k7, Map3k8, Myd88, N4bp1, Nfkb1, Nfkb2, Nfkbia, Nfkbib, Nkiras1, Nkiras2, Nlrc5, Nlrx1, Peli1, Peli2, Peli3, Psma1, Psma2, Psma3, Psma4, Psma5, Psma6, Psma7, Psmb1, Psmb2, Psmb3, Psmb4, Psmb5, Psmb6, Psmb7, Psmc1, Psmc2, Psmc3, Psmc4, Psmc5, Psmc6, Psmd1, Psmd11, Psmd12, Psmd13, Psmd14, Psmd2, Psmd3, Psmd6, Psmd7, Psmd8, Rbx1, Rela, Rps27a, S100b, Skp1, Sqstm1, Tab1, Tab2, Tab3, Tifa, Tnip2, Tollip, Traf2, Traf6, Uba52, Ubb, Ubc, Ube2n, Ube2v1, Usp14, Usp18